Transport, Inner Membrane in Thioalkalivibrio thiocyanodenitrificans ARhD 1
Subsystem of EMBL GEMs Thioalkalivibrio thiocyanodenitrificans ARhD 1, a genome-scale metabolic model of Thioalkalivibrio thiocyanodenitrificans ARhD 1. It holds 87 reactions and 25 genes.
The model file names no subsystems; reactions are grouped by the subsystem or pathway that their identifiers have in BiGG, VMH, KEGG or MetaCyc, so a group may be only a fragment of its pathway.

- 1,2-Diacyl-sn-glycerol (dihexadec-9-enoyl, n-C16:1) [periplasm] -> 1,2-Diacyl-sn-glycerol (dihexadec-9-enoyl, n-C16:1) [cytosol]. 1,2 diacylglycerol transport via flipping (periplasm to cytoplasm, n-C16:1), no gene assigned.
- 1,2-Diacyl-sn-glycerol (dioctadec-11-enoyl, n-C18:1) [periplasm] -> 1,2-Diacyl-sn-glycerol (dioctadec-11-enoyl, n-C18:1) [cytosol]. 1,2 diacylglycerol transport via flipping (periplasm to cytoplasm, n-C18:1), no gene assigned.
- 2-Acyl-sn-glycero-3-phosphoethanolamine (n-C14:0) [periplasm] -> 2-Acyl-sn-glycero-3-phosphoethanolamine (n-C14:0) [cytosol]. 2-Acyl-sn-glycero-3-phosphoethanolamine (n-C14:0) transporter via facilitated diffusion (periplasm), no gene assigned.
- 2-Acyl-sn-glycero-3-phosphoethanolamine (n-C14:1) [periplasm] -> 2-Acyl-sn-glycero-3-phosphoethanolamine (n-C14:1) [cytosol]. 2-Acyl-sn-glycero-3-phosphoethanolamine (n-C14:1) transporter via facilitated diffusion (periplasm), no gene assigned.
- 2-Acyl-sn-glycero-3-phosphoethanolamine (n-C16:1) [periplasm] -> 2-Acyl-sn-glycero-3-phosphoethanolamine (n-C16:1) [cytosol]. 2-Acyl-sn-glycero-3-phosphoethanolamine (n-C16:1) transporter via facilitated diffusion (periplasm), no gene assigned.
- 2-Acyl-sn-glycero-3-phosphoethanolamine (n-C18:1) [periplasm] -> 2-Acyl-sn-glycero-3-phosphoethanolamine (n-C18:1) [cytosol]. 2-Acyl-sn-glycero-3-phosphoethanolamine (n-C18:1) transporter via facilitated diffusion (periplasm), no gene assigned.
- Phosphate [cytosol] + D-Glycerate 2-phosphate [periplasm] -> D-Glycerate 2-phosphate [cytosol] + Phosphate [periplasm]. D Glycerate 2 phosphate phosphate antiporter periplasm, no gene assigned.
- Phosphate [cytosol] + 3-Phospho-D-glycerate [periplasm] -> 3-Phospho-D-glycerate [cytosol] + Phosphate [periplasm]. 3 Phospho D glycerate phosphate antiporter periplasm, no gene assigned.
- H+ [periplasm] + 4-Hydroxyphenylacetate [periplasm] -> H+ [cytosol] + 4-Hydroxyphenylacetate [cytosol]. 4 hydroxyphenylacetate transport in via proton symport periplasm, encoded by WP_018231924.1 or WP_018232749.1.
- Cis-Aconitate [periplasm] -> Cis-Aconitate [cytosol]. Cisaconitate transport periplasm, no gene assigned.
- Acetate [periplasm] + H+ [periplasm] <-> Acetate [cytosol] + H+ [cytosol]. Acetate reversible transport via proton symport (periplasm), encoded by WP_018234117.1.
- Acetate [periplasm] + Sodium [periplasm] <-> Acetate [cytosol] + Sodium [cytosol]. Na+/Acetate symport (periplasm), encoded by WP_018234117.1.
- ATP [cytosol] + H2O [cytosol] + D-Alanyl-D-alanine [periplasm] -> ADP [cytosol] + D-Alanyl-D-alanine [cytosol] + H+ [cytosol] + Phosphate [cytosol]. D-alanyl-D-alanine (DalaDala) transport via ABC system (periplasm), no gene assigned.
- Arsenite [cytosol] + Sodium [periplasm] -> Sodium [cytosol] + Arsenite [periplasm]. Arsenite transporter via sodium antiport (periplasm), encoded by WP_051079971.1.
- ATP [cytosol] + H2O [cytosol] + Butanesulfonate [periplasm] -> ADP [cytosol] + Butanesulfonate [cytosol] + H+ [cytosol] + Phosphate [cytosol]. Butanesulfonate transport via ABC system (periplasm), encoded by WP_018231771.1 and WP_018231773.1 and WP_018231774.1.
- Butyrate (n-C4:0) [periplasm] + H+ [periplasm] <-> Butyrate (n-C4:0) [cytosol] + H+ [cytosol]. Butyrate transport via proton symport, reversible (periplasm), encoded by WP_018234117.1.
- Butyrate (n-C4:0) [periplasm] + Sodium [periplasm] -> Butyrate (n-C4:0) [cytosol] + Sodium [cytosol]. Butyrate transport via sodium symport (periplasm), encoded by WP_018234117.1.
- ATP [cytosol] + H2O [cytosol] + Calcium [periplasm] -> ADP [cytosol] + Calcium [cytosol] + H+ [cytosol] + Phosphate [cytosol]. Calcium transport via ABC system (periplasm) (EC 3.6.3.8), encoded by WP_018233451.1.
- ATP [cytosol] + H2O [cytosol] + Cys-Gly [periplasm] -> ADP [cytosol] + Cys-Gly [cytosol] + H+ [cytosol] + Phosphate [cytosol]. L-Cysteinylglycine (Cys-Gly) transport via ABC system (periplasm), no gene assigned.
- Choline [periplasm] + H+ [periplasm] -> Choline [cytosol] + H+ [cytosol]. Choline transport via proton symport (periplasm), encoded by WP_018233838.1.
- CO2 [periplasm] <-> CO2 [cytosol]. CO2 transporter via diffusion (periplasm), spontaneous (no gene).
- ATP [cytosol] + H2O [cytosol] + Cu2+ [periplasm] -> ADP [cytosol] + Cu2+ [cytosol] + H+ [cytosol] + Phosphate [cytosol]. Copper transport via ABC system (periplasm) (EC 3.6.3.4), encoded by WP_018231676.1.
- D-Alanine [periplasm] + H+ [periplasm] -> D-Alanine [cytosol] + H+ [cytosol]. D-alanine transport in via proton symport (periplasm), no gene assigned.
- H+ [periplasm] + D Arabinose [periplasm] -> H+ [cytosol] + D Arabinose [cytosol]. D-arabinose transport via proton symport (periplasm), encoded by WP_018231977.1.
- H+ [periplasm] + 1-deoxy-D-xylulose [periplasm] -> 1-deoxy-D-xylulose [cytosol] + H+ [cytosol]. 1-deoxy-d-xyluose transport, no gene assigned.
- ATP [cytosol] + H2O [cytosol] + Ethanesulfonate [periplasm] -> ADP [cytosol] + Ethanesulfonate [cytosol] + H+ [cytosol] + Phosphate [cytosol]. Ethanesulfonate transport via ABC system (periplasm), encoded by WP_018231771.1 and WP_018231773.1 and WP_018231774.1.
- Ethanol [periplasm] <-> Ethanol [cytosol]. Ethanol reversible transport via diffusion (periplasm), spontaneous (no gene).
- Enterochelin [cytosol] + H+ [periplasm] -> H+ [cytosol] + Enterochelin [periplasm]. Enterochelin transport (secretion), no gene assigned.
- Formamide [cytosol] <-> Formamide [periplasm]. Formamide transport, no gene assigned.
- ATP [cytosol] + H2O [cytosol] + Glycerophosphoglycerol [periplasm] -> ADP [cytosol] + Glycerophosphoglycerol [cytosol] + H+ [cytosol] + Phosphate [cytosol]. Sn-glycerol-3-phosphoglycerol transport via ABC system (periplasm), no gene assigned.
- D-Glucuronate [periplasm] + H+ [periplasm] <-> D-Glucuronate [cytosol] + H+ [cytosol]. D-glucuronate transport via proton symport, reversible (periplasm), no gene assigned.
- L-Glutamate [periplasm] + H+ [periplasm] <-> L-Glutamate [cytosol] + H+ [cytosol]. L-glutamate transport via proton symport, reversible (periplasm), no gene assigned.
- Phosphate [cytosol] + Glycerol 3-phosphate [periplasm] -> Glycerol 3-phosphate [cytosol] + Phosphate [periplasm]. Glycerol-3-phosphate : phosphate antiporter (periplasm), no gene assigned.
- Glycerol [cytosol] <-> Glycerol [periplasm]. Glycerol transport via channel (periplasm), spontaneous (no gene).
- ATP [cytosol] + Reduced glutathione [cytosol] + H2O [cytosol] -> ADP [cytosol] + H+ [cytosol] + Phosphate [cytosol] + Reduced glutathione [periplasm]. Glutathione export via ABC system (cytoplasm to periplasm), encoded by (WP_018233111.1 and WP_018233407.1) or (WP_018233406.1 and WP_018233407.1).
- H2O [periplasm] <-> H2O [cytosol]. H2O transport via diffusion (periplasm), spontaneous (no gene).
- H+ [periplasm] + Isocitrate [periplasm] <-> H+ [cytosol] + Isocitrate [cytosol]. ICITt kt, no gene assigned.
- ATP [cytosol] + H2O [cytosol] + Isethionic acid [periplasm] -> ADP [cytosol] + H+ [cytosol] + Isethionic acid [cytosol] + Phosphate [cytosol]. Isethionate transport via ABC system (periplasm), encoded by WP_018231771.1 and WP_018231773.1 and WP_018231774.1.
- ATP [cytosol] + H2O [cytosol] + KDO(2)-lipid IV(A) [cytosol] -> ADP [cytosol] + H+ [cytosol] + Phosphate [cytosol] + KDO(2)-lipid IV(A) [periplasm]. KDO(2)-lipid IV A transport via ABC system (periplasm), encoded by WP_018231308.1 or WP_018231822.1.
- L-Lysine [cytosol] + H+ [periplasm] -> H+ [cytosol] + L-Lysine [periplasm]. L-lysine transport out via proton antiport (cytoplasm to periplasm), encoded by WP_018233333.1.
- Methanol [periplasm] <-> Methanol [cytosol]. Methanol reversible transport via diffusion (periplasm), spontaneous (no gene).
- ATP [cytosol] + H2O [cytosol] + Methanesulfonate [periplasm] -> ADP [cytosol] + H+ [cytosol] + Methanesulfonate [cytosol] + Phosphate [cytosol]. Methanesulfonate transport via ABC system (periplasm), encoded by WP_018231771.1 and WP_018231773.1 and WP_018231774.1.
- 2 H+ [periplasm] + Oxaloacetate [periplasm] -> 2 H+ [cytosol] + Oxaloacetate [cytosol]. Oxaloacetate transport via proton symport 2 H  periplasm, no gene assigned.
- ATP [cytosol] + H2O [cytosol] + 1,2-didodecanoyl-sn-glycerol 3-phosphate [cytosol] -> ADP [cytosol] + H+ [cytosol] + Phosphate [cytosol] + 1,2-didodecanoyl-sn-glycerol 3-phosphate [periplasm]. Phosphatidate transport via ABC system (n-C12:0, periplasm), encoded by WP_018231308.1 or WP_018231822.1.
- ATP [cytosol] + H2O [cytosol] + 1,2-ditetradecanoyl-sn-glycerol 3-phosphate [cytosol] -> ADP [cytosol] + H+ [cytosol] + Phosphate [cytosol] + 1,2-ditetradecanoyl-sn-glycerol 3-phosphate [periplasm]. Phosphatidate transport via ABC system (n-C14:0, periplasm), encoded by WP_018231308.1 or WP_018231822.1.
- ATP [cytosol] + H2O [cytosol] + 1,2-ditetradec-7-enoyl-sn-glycerol 3-phosphate [cytosol] -> ADP [cytosol] + H+ [cytosol] + Phosphate [cytosol] + 1,2-ditetradec-7-enoyl-sn-glycerol 3-phosphate [periplasm]. Phosphatidate transport via ABC system (n-C14:1, periplasm), encoded by WP_018231308.1 or WP_018231822.1.
- ATP [cytosol] + H2O [cytosol] + 1,2-dihexadecanoyl-sn-glycerol 3-phosphate [cytosol] -> ADP [cytosol] + H+ [cytosol] + Phosphate [cytosol] + 1,2-dihexadecanoyl-sn-glycerol 3-phosphate [periplasm]. Phosphatidate transport via ABC system (n-C16:0, periplasm), encoded by WP_018231308.1 or WP_018231822.1.
- ATP [cytosol] + H2O [cytosol] + 1,2-dihexadec-9-enoyl-sn-glycerol 3-phosphate [cytosol] -> ADP [cytosol] + H+ [cytosol] + Phosphate [cytosol] + 1,2-dihexadec-9-enoyl-sn-glycerol 3-phosphate [periplasm]. Phosphatidate transport via ABC system (n-C16:1, periplasm), encoded by WP_018231308.1 or WP_018231822.1.
- ATP [cytosol] + H2O [cytosol] + 1,2-dioctadecanoyl-sn-glycerol 3-phosphate [cytosol] -> ADP [cytosol] + H+ [cytosol] + Phosphate [cytosol] + 1,2-dioctadecanoyl-sn-glycerol 3-phosphate [periplasm]. Phosphatidate transport via ABC system (n-C18:0, periplasm), encoded by WP_018231308.1 or WP_018231822.1.
- ATP [cytosol] + H2O [cytosol] + 1,2-dioctadec-11-enoyl-sn-glycerol 3-phosphate [cytosol] -> ADP [cytosol] + H+ [cytosol] + Phosphate [cytosol] + 1,2-dioctadec-11-enoyl-sn-glycerol 3-phosphate [periplasm]. Phosphatidate transport via ABC system (n-C18:1, periplasm), encoded by WP_018231308.1 or WP_018231822.1.
- Sodium [periplasm] + Phenylacetic acid [periplasm] <-> Sodium [cytosol] + Phenylacetic acid [cytosol]. Phenylacetic acid transport via sodium symport MSF, no gene assigned.
- ATP [cytosol] + H2O [cytosol] + Phosphatidylethanolamine (didodecanoyl, n-C12:0) [cytosol] -> ADP [cytosol] + H+ [cytosol] + Phosphate [cytosol] + Phosphatidylethanolamine (didodecanoyl, n-C12:0) [periplasm]. Phosphatidylethanolamine transport via ABC system (n-C12:0, periplasm), encoded by WP_018231308.1 or WP_018231822.1.
- ATP [cytosol] + H2O [cytosol] + Phosphatidylethanolamine (ditetradecanoyl, n-C14:0) [cytosol] -> ADP [cytosol] + H+ [cytosol] + Phosphate [cytosol] + Phosphatidylethanolamine (ditetradecanoyl, n-C14:0) [periplasm]. Phosphatidylethanolamine transport via ABC system (n-C14:0, periplasm), encoded by WP_018231308.1 or WP_018231822.1.
- ATP [cytosol] + H2O [cytosol] + Phosphatidylethanolamine (ditetradec-7-enoyl, n-C14:1) [cytosol] -> ADP [cytosol] + H+ [cytosol] + Phosphate [cytosol] + Phosphatidylethanolamine (ditetradec-7-enoyl, n-C14:1) [periplasm]. Phosphatidylethanolamine transport via ABC system (n-C14:1, periplasm), encoded by WP_018231308.1 or WP_018231822.1.
- ATP [cytosol] + H2O [cytosol] + Phosphatidylethanolamine (dihexadecanoyl, n-C16:0) [cytosol] -> ADP [cytosol] + H+ [cytosol] + Phosphate [cytosol] + Phosphatidylethanolamine (dihexadecanoyl, n-C16:0) [periplasm]. Phosphatidylethanolamine transport via ABC system (n-C16:0, periplasm), encoded by WP_018231308.1 or WP_018231822.1.
- ATP [cytosol] + H2O [cytosol] + Phosphatidylethanolamine (dihexadec-9enoyl, n-C16:1) [cytosol] -> ADP [cytosol] + H+ [cytosol] + Phosphate [cytosol] + Phosphatidylethanolamine (dihexadec-9enoyl, n-C16:1) [periplasm]. Phosphatidylethanolamine transport via ABC system (n-C16:1, periplasm), encoded by WP_018231308.1 or WP_018231822.1.
- ATP [cytosol] + H2O [cytosol] + Phosphatidylethanolamine (dioctadecanoyl, n-C18:0) [cytosol] -> ADP [cytosol] + H+ [cytosol] + Phosphate [cytosol] + Phosphatidylethanolamine (dioctadecanoyl, n-C18:0) [periplasm]. Phosphatidylethanolamine transport via ABC system (n-C18:0, periplasm), encoded by WP_018231308.1 or WP_018231822.1.
- ATP [cytosol] + H2O [cytosol] + Phosphatidylethanolamine (dioctadec-11-enoyl, n-C18:1) [cytosol] -> ADP [cytosol] + H+ [cytosol] + Phosphate [cytosol] + Phosphatidylethanolamine (dioctadec-11-enoyl, n-C18:1) [periplasm]. Phosphatidylethanolamine transport via ABC system (n-C18:1, periplasm), encoded by WP_018231308.1 or WP_018231822.1.
- ATP [cytosol] + H2O [cytosol] + Phosphatidylglycerol (didodecanoyl, n-C12:0) [cytosol] -> ADP [cytosol] + H+ [cytosol] + Phosphate [cytosol] + Phosphatidylglycerol (didodecanoyl, n-C12:0) [periplasm]. Phosphatidylglycerol transport via ABC system (n-C12:0, periplasm), encoded by WP_018231308.1 or WP_018231822.1.
- ATP [cytosol] + H2O [cytosol] + Phosphatidylglycerol (ditetradecanoyl, n-C14:0) [cytosol] -> ADP [cytosol] + H+ [cytosol] + Phosphate [cytosol] + Phosphatidylglycerol (ditetradecanoyl, n-C14:0) [periplasm]. Phosphatidylglycerol transport via ABC system (n-C14:0, periplasm), encoded by WP_018231308.1 or WP_018231822.1.
- ATP [cytosol] + H2O [cytosol] + Phosphatidylglycerol (ditetradec-7-enoyl, n-C14:1) [cytosol] -> ADP [cytosol] + H+ [cytosol] + Phosphate [cytosol] + Phosphatidylglycerol (ditetradec-7-enoyl, n-C14:1) [periplasm]. Phosphatidylglycerol transport via ABC system (n-C14:1, periplasm), encoded by WP_018231308.1 or WP_018231822.1.
- ATP [cytosol] + H2O [cytosol] + Phosphatidylglycerol (dihexadecanoyl, n-C16:0) [cytosol] -> ADP [cytosol] + H+ [cytosol] + Phosphate [cytosol] + Phosphatidylglycerol (dihexadecanoyl, n-C16:0) [periplasm]. Phosphatidylglycerol transport via ABC system (n-C16:0, periplasm), encoded by WP_018231308.1 or WP_018231822.1.
- ATP [cytosol] + H2O [cytosol] + Phosphatidylglycerol (dihexadec-9-enoyl, n-C16:1) [cytosol] -> ADP [cytosol] + H+ [cytosol] + Phosphate [cytosol] + Phosphatidylglycerol (dihexadec-9-enoyl, n-C16:1) [periplasm]. Phosphatidylglycerol transport via ABC system (n-C16:1, periplasm), encoded by WP_018231308.1 or WP_018231822.1.
- ATP [cytosol] + H2O [cytosol] + Phosphatidylglycerol (dioctadecanoyl, n-C18:0) [cytosol] -> ADP [cytosol] + H+ [cytosol] + Phosphate [cytosol] + Phosphatidylglycerol (dioctadecanoyl, n-C18:0) [periplasm]. Phosphatidylglycerol transport via ABC system (n-C18:0, periplasm), encoded by WP_018231308.1 or WP_018231822.1.
- ATP [cytosol] + H2O [cytosol] + Phosphatidylglycerol (dioctadec-11-enoyl, n-C18:1) [cytosol] -> ADP [cytosol] + H+ [cytosol] + Phosphate [cytosol] + Phosphatidylglycerol (dioctadec-11-enoyl, n-C18:1) [periplasm]. Phosphatidylglycerol transport via ABC system (n-C18:1, periplasm), encoded by WP_018231308.1 or WP_018231822.1.
- ATP [cytosol] + H2O [cytosol] + Phosphatidylglycerophosphate (didodecanoyl, n-C12:0) [cytosol] -> ADP [cytosol] + H+ [cytosol] + Phosphate [cytosol] + Phosphatidylglycerophosphate (didodecanoyl, n-C12:0) [periplasm]. Phosphatidylglycerophosphate transport via ABC system (n-C12:0, periplasm), encoded by WP_018231308.1 or WP_018231822.1.
- ATP [cytosol] + H2O [cytosol] + Phosphatidylglycerophosphate (ditetradecanoyl, n-C14:0) [cytosol] -> ADP [cytosol] + H+ [cytosol] + Phosphate [cytosol] + Phosphatidylglycerophosphate (ditetradecanoyl, n-C14:0) [periplasm]. Phosphatidylglycerophosphate transport via ABC system (n-C14:0, periplasm), encoded by WP_018231308.1 or WP_018231822.1.
- ATP [cytosol] + H2O [cytosol] + Phosphatidylglycerophosphate (ditetradec-7-enoyl, n-C14:1) [cytosol] -> ADP [cytosol] + H+ [cytosol] + Phosphate [cytosol] + Phosphatidylglycerophosphate (ditetradec-7-enoyl, n-C14:1) [periplasm]. Phosphatidylglycerophosphate transport via ABC system (n-C14:1, periplasm), encoded by WP_018231308.1 or WP_018231822.1.
- ATP [cytosol] + H2O [cytosol] + Phosphatidylglycerophosphate (dihexadecanoyl, n-C16:0) [cytosol] -> ADP [cytosol] + H+ [cytosol] + Phosphate [cytosol] + Phosphatidylglycerophosphate (dihexadecanoyl, n-C16:0) [periplasm]. Phosphatidylglycerophosphate transport via ABC system (n-C16:0, periplasm), encoded by WP_018231308.1 or WP_018231822.1.
- ATP [cytosol] + H2O [cytosol] + Phosphatidylglycerophosphate (dihexadec-9-enoyl, n-C16:1) [cytosol] -> ADP [cytosol] + H+ [cytosol] + Phosphate [cytosol] + Phosphatidylglycerophosphate (dihexadec-9-enoyl, n-C16:1) [periplasm]. Phosphatidylglycerophosphate transport via ABC system (n-C16:1, periplasm), encoded by WP_018231308.1 or WP_018231822.1.
- ATP [cytosol] + H2O [cytosol] + Phosphatidylglycerophosphate (dioctadecanoyl, n-C18:0) [cytosol] -> ADP [cytosol] + H+ [cytosol] + Phosphate [cytosol] + Phosphatidylglycerophosphate (dioctadecanoyl, n-C18:0) [periplasm]. Phosphatidylglycerophosphate transport via ABC system (n-C18:0, periplasm), encoded by WP_018231308.1 or WP_018231822.1.
- ATP [cytosol] + H2O [cytosol] + Phosphatidylglycerophosphate (dioctadec-11-enoyl, n-C18:1) [cytosol] -> ADP [cytosol] + H+ [cytosol] + Phosphate [cytosol] + Phosphatidylglycerophosphate (dioctadec-11-enoyl, n-C18:1) [periplasm]. Phosphatidylglycerophosphate transport via ABC system (n-C18:1, periplasm), encoded by WP_018231308.1 or WP_018231822.1.
- 3 Sodium [periplasm] + Phosphate [periplasm] -> 3 Sodium [cytosol] + Phosphate [cytosol]. Phosphate transport in via three Na+ symporter (periplasm), encoded by WP_018233598.1.
- H2O [cytosol] + Diphosphate [cytosol] -> 2 Phosphate [cytosol] + H+ [periplasm]. Inorganic diphosphatase (one proton translocation) (periplasm) (EC 3.6.1.1), encoded by WP_018232478.1.
- H+ [periplasm] + Propionate (n-C3:0) [periplasm] -> H+ [cytosol] + Propionate (n-C3:0) [cytosol]. H+/Propionate symporter (periplasm), encoded by WP_018234117.1.
- Sodium [periplasm] + Propionate (n-C3:0) [periplasm] -> Sodium [cytosol] + Propionate (n-C3:0) [cytosol]. Na+/Propionate symporter (periplasm), encoded by WP_018234117.1.
- ATP [cytosol] + H2O [cytosol] + L-Prolinylglycine [periplasm] -> ADP [cytosol] + H+ [cytosol] + Phosphate [cytosol] + L-Prolinylglycine [cytosol]. L-Prolinylglycine (Pro-Gly) transport via ABC system (periplasm), no gene assigned.
- ATP [cytosol] + H2O [cytosol] + Putrescine [periplasm] -> ADP [cytosol] + H+ [cytosol] + Phosphate [cytosol] + Putrescine [cytosol]. Putrescine transport via ABC system (periplasm) (EC 3.6.3.31), encoded by WP_026186045.1.
- H+ [periplasm] + Pyruvate [periplasm] <-> H+ [cytosol] + Pyruvate [cytosol]. Pyruvate reversible transport via proton symport (periplasm), encoded by WP_018234117.1.
- Sodium [periplasm] + Pyruvate [periplasm] -> Sodium [cytosol] + Pyruvate [cytosol]. Pyruvate transport via sodium symport, encoded by WP_018234117.1.
- ATP [cytosol] + H2O [cytosol] + Sulfoacetate [periplasm] -> ADP [cytosol] + H+ [cytosol] + Phosphate [cytosol] + Sulfoacetate [cytosol]. Sulfoacetate transport via ABC system (periplasm), encoded by WP_018231771.1 and WP_018231773.1 and WP_018231774.1.
- ATP [cytosol] + H2O [cytosol] + Taurine [periplasm] -> ADP [cytosol] + H+ [cytosol] + Phosphate [cytosol] + Taurine [cytosol]. Taurine transport via ABC system (periplasm) (EC 3.6.3.36), encoded by WP_018231771.1 and WP_018231773.1 and WP_018231774.1.
- H+ [periplasm] + 4-Hydroxybenzoate [periplasm] <-> 4-Hydroxybenzoate [cytosol] + H+ [cytosol]. UHBZ1t LPAREN pp RPAREN, no gene assigned.
- H+ [periplasm] + Arsenate [periplasm] <-> Arsenate [cytosol] + H+ [cytosol]. Arsenate reversible transport via symport (periplasm), no gene assigned.
- Arsenate [cytosol] + Sodium [periplasm] -> Sodium [cytosol] + Arsenate [periplasm]. Arsenate transporter via sodium antiport (periplasm), encoded by WP_051079971.1.
- H+ [cytosol] + Indole [cytosol] -> H+ [periplasm] + Indole [periplasm]. Indole transport via proton symport, irreversible (periplasm), encoded by WP_018232133.1 or WP_083908731.1 or (WP_018232132.1 and WP_018232133.1) or (WP_018232132.1 and WP_018233647.1) or (WP_018232132.1 and WP_018232651.1 and WP_018233647.1).
- H+ [periplasm] + Indole [periplasm] <-> H+ [cytosol] + Indole [cytosol]. Indole transport via proton symport, reversible (periplasm), no gene assigned.